Organism: Solanum tuberosum
Source: PotatoCyc table of 20230103 (computationally predicted pathway/genome database)

Steps:
1. prenyl diphosphate + 3-methylbut-3-en-1-yl diphosphate => geranyl diphosphate + diphosphate (EC 2.5.1.1)
   enzyme: geranyl diphosphate synthase, encoded by Soltu.DM.06G032230, Soltu.DM.07G026340, Soltu.DM.08G008480, Soltu.DM.09G004370, Soltu.DM.10G000970, Soltu.DM.12G000250, Soltu.DM.12G000270
2. geranyl diphosphate + H2O => (3R)-linalool + diphosphate (EC 4.2.3.26)
   enzyme: linalool synthase, encoded by Soltu.DM.01G045180, Soltu.DM.01G045190, Soltu.DM.01G045210
3. geranyl diphosphate + H2O => (3S)-linalool + diphosphate (EC 4.2.3.25)
   enzyme: (3S)-linalool synthase, encoded by Soltu.DM.10G000470, Soltu.DM.10G000480, Soltu.DM.10G000500, Soltu.DM.10G000510
   follows step 1

Genes (14): Soltu.DM.06G032230, Soltu.DM.07G026340, Soltu.DM.08G008480, Soltu.DM.09G004370, Soltu.DM.10G000970, Soltu.DM.12G000250, Soltu.DM.12G000270, Soltu.DM.01G045180, Soltu.DM.01G045190, Soltu.DM.01G045210, Soltu.DM.10G000470, Soltu.DM.10G000480, Soltu.DM.10G000500, Soltu.DM.10G000510

This is the pathway superpathway of linalool biosynthesis

Identifier: PWY2OL-4
Pathway class: Linalool Biosynthesis
Evidence in the reference record: computational

Summary (from the reference record of this pathway):
General Background Linalool is an acyclic monoterpene alcohol with a pleasant fragrance associated with a diverse array of plant. It is a primary compound in floral scent research. Both (3R)-linalool and (3S)-linalool enantiomeric forms occur in nature. Linalool is involved as an attractant in plant interactions with pollinators, herbivores and parasitoids. It has also been shown to be induced by artificial wounding and by jasmonic acid [PMID 17440821]. The de novo synthesis of linalool has been demonstrated in floral tissues [PMID 17440821], barks and roots. Fungi, junipers, dicots and monocots emit linalool along with other monoterpenoids. Even though fungi typically do not produce monoterpenes, the de novo synthesis of linalool was demonstrate in the wine yeast strain, S. cerevisiae M522, in the absence of grape derived precursors [PMID 15668008]. Recently, it has been demonstrated that linalool is a potent precursor for an advanced biofuel. It can be chemically converted to 1-methyl-cyclopent-2-enol and isobutylene. Dehydration of the alcohol gives rise to methylcyclopentadiene dimers which can be converted into a high density fuel [PMID 21488169]. About this Pathway This superpathway describes the production of the two linalool enantiomers (3R)-linalool and (3S)-linalool, which does not necessarily occur in the same organism. The C10 monoterpene geranyl diphosphate (GPP) is synthesized from the C5 compounds isopentenyl diphosphate and dimethylallyl diphosphate by the action of EC 2.5.1.1, dimethylallyltranstransferase [PMID 11848932]. (3S)-linalool is produced in a single step from geranyl diphosphate by the monomeric enzyme EC 4.2.3.25, S-linalool synthase (LIS), which was discovered in the plant Clarkia breweri [PMID 7864636]. LIS activity is detected only in floral tissues of the plant. (3R)-linalool is produced in a single step from geranyl diphosphate by EC 4.2.3.26, R-linalool synthase, which was discovered in Mentha aquatica citrata (bergamot mint) [PMID 12176064].
